Organism: Arabidopsis thaliana
Source: PlantRegMap
Method: promoter motif matches that lie in conserved elements or pass the FunTFBS conservation filter

Targets with a functional binding site (FunTFBS) (16):
4CL3 AT1G16950 AT1G19485 AT1G44970 AT2G16930 AT2G43261 AT3G46110 AT3G50230 AT3G54250 AT5G11570 AT5G11580 AT5G22890 AT5G23830 HON5 QQT1 VAMP714

Targets with a motif in a conserved element (52):
5PTASE11, ACLA-2, AGL66, AT1G06550, AT1G06560, AT1G15740, AT1G21440, AT1G47900, AT1G67700, AT2G20970, AT2G21185, AT2G22530, AT2G38304, AT2G42835, AT3G10680, AT3G20390, AT3G22022, AT3G62960, AT4G03140, AT4G30370, AT5G07260, AT5G12300, AT5G22020, AT5G41590, AT5G50801,
AT5G50990, AT5G53320, AT5G60650, ATCG00450, ATCG00460, BME3, CB5-B, CHIL, DRL1, EMB175, ERF1, GAUT12, HB23, HDG2, KAT5, MIR858a, MPK7, NAC105, NAP7, PAL2, PEPR2, RAN4, SLAH1, TOPP6, TRA2,
WOX14, WOX8

Regulon: MYB121 targets
Transcription factor gene: AT3G30210
Family: MYB
Product: myb domain protein 121
